L-lysine degradation via saccharopine pathway in Caballeronia humi

Class: Amino-acid degradation. Proteins placed by automatic annotation (unreviewed entries).

Sub-pathway: glutaryl-CoA from L-lysine
Step 6 of 6: dihydrolipoyllysine-residue succinyltransferase (EC 2.3.1.61). Genes: AWB65_01040 (A0A158FNJ7)
  N(6)-[(R)-dihydrolipoyl]-L-lysyl-[protein] + succinyl-CoA = N(6)-[(R)-S(8)-succinyldihydrolipoyl]-L-lysyl-[protein] + CoA [RHEA:15213]
